# Protein homeostasis > ubiquitin-proteasome system > ubiquitin-fold protein conjugation > Cullin-based ubiquitylation complexes > CUL3-BTB E3 ubiquitin ligase complexes > BTB/POZ substrate adaptor activities > substate adaptor (BPH1)

Organism: Digitaria exilis
Source: MapMan bin assignment (PLAZA 5.0)

Genes assigned to this bin (2):
- Dexi7A01G0022790
- Dexi7B01G0023500

Identifier: 19.2.2.8.2.2.5
Parent bin: Protein homeostasis > ubiquitin-proteasome system > ubiquitin-fold protein conjugation > Cullin-based ubiquitylation complexes > CUL3-BTB E3 ubiquitin ligase complexes > BTB/POZ substrate adaptor activities
